Valine degradation

Organism: Citrullus lanatus
Source: Plant Reactome R-CLA-1119479; GO: L-valine catabolic process (GO:0006574)

Inferred computationally, by protein orthology, from the curated rice pathway; names of forms and residue numbers follow that pathway's proteins.

Part of: Amino acid catabolism

Steps in order:

(1) Conversion of 3-hydroxy-isobutyryl-CoA to 3-hydroxy-isobutyrate
Inputs: H2O + 3-hydroxy-isobutyryl-CoA
Outputs: 3-hydroxy-isobutyrate + CoA-SH
Location: mitochondrial matrix
Enzyme or catalyst: Homologues of Hydroxyisobutyryl-CoA hydrolase, 3-hydroxyisobutyryl-CoA hydrolase activity (EC 3.1.2.4)
Where:
  3-hydroxy-isobutyryl-CoA = 3-hydroxy-2-methylpropanoyl-CoA
  3-hydroxy-isobutyrate = 3-hydroxyisobutyric acid
  CoA-SH = coenzyme A(4-)
  Homologues of Hydroxyisobutyryl-CoA hydrolase = any of Cla021348, Cla021027
Next: step 2

(2) Conversion of 3-hydroxy-isobutyrate to methylmalonate-semialdehyde
Inputs: 3-hydroxy-isobutyrate + NAD+
Outputs: NADH + methylmalonate-semialdehyde
Location: mitochondrial matrix
Enzyme or catalyst: Cla019511 [mitochondrial inner membrane], 3-hydroxyisobutyrate dehydrogenase activity (EC 1.1.1.31)
Where:
  methylmalonate-semialdehyde = (S)-methylmalonate semialdehyde

(3) Conversion of L-Val to KIV
Inputs: 2OG + L-Val
Outputs: KIV + L-Glu
Location: mitochondrial matrix
Enzyme or catalyst: Cla022656, branched-chain-amino-acid:2-oxoglutarate transaminase activity (EC 2.6.1.42)
Where:
  2OG = 2-oxoglutarate(2-)
  L-Val = L-valine zwitterion
  KIV = 3-methyl-2-oxobutanoate
  L-Glu = L-glutamate(1-)
Next: step 4

(4) Conversion of KIV to ISB-CoA
Inputs: CoA-SH + KIV + NAD+
Outputs: CO2 + ISB-CoA + NADH
Location: mitochondrial matrix
Enzyme or catalyst: 2-oxoisovalerate dehydrogenase, obsolete branched-chain alpha-keto acid dehydrogenase activity (EC 1.2.1.25)
Where:
  ISB-CoA = isobutyryl-CoA(4-)
  2-oxoisovalerate dehydrogenase = complex of Homologues of 2-oxoisovalerate dehydrogenase alpha subunit, Ghost homologue of Branched-chain alpha-keto acid decarboxylase E1 beta subunit
  Homologues of 2-oxoisovalerate dehydrogenase alpha subunit = any of Cla000753, Cla008426

Participating genes (6): Cla000753, Cla008426, Cla019511, Cla021027, Cla021348, Cla022656